Organism: Drosophila erecta. Proteins placed by automatic annotation (unreviewed entries).

Other members. Genes: Dere\GG24176 (Dere_GG24176, B3N655)

Pathway: menaquinone biosynthesis (quinol/quinone metabolism) in Drosophila erecta.
